# Sulfur metabolism - Clostridium saccharoperbutylacetonicum
KEGG pathway csr00920
Organism: Clostridium saccharoperbutylacetonicum (Prokaryotes > Bacteria > Clostridia > Clostridium)
The steps and any description are KEGG's general ones. This genome's genes are matched to them by orthology.
Class: Metabolism > Energy metabolism

Reactions
  Sulfate <=> Adenylyl sulfate. ATP + Sulfate <=> Diphosphate + Adenylyl sulfate (R00529, EC 2.7.7.4). Catalysed by sulfate adenylyltransferase subunit 1: cysN (Cspa_c29770); sulfate adenylyltransferase subunit 2: cysD1 (Cspa_c29760).
  Sulfite <=> Hydrogen sulfide. Hydrogen sulfide + 3 NADP+ + 3 H2O <=> Sulfite + 3 NADPH + 3 H+ (R00858, EC 1.8.1.2). Catalysed by anaerobic sulfite reductase subunit C: asrC (Cspa_c30120); anaerobic sulfite reductase subunit A: asrA (Cspa_c30100); anaerobic sulfite reductase subunit B: asrB (Cspa_c30110).
  Adenylyl sulfate <=> Sulfite. AMP + Sulfite + FAD <=> Adenylyl sulfate + FADH2 (R08553, EC 1.8.99.2). Catalysed by adenylylsulfate reductase, subunit A: Cspa_c29740; adenylylsulfate reductase, subunit B: Cspa_c29750.
  3'-Phosphoadenylyl sulfate => Adenylyl sulfate. 3'-Phosphoadenylyl sulfate + H2O <=> Adenylyl sulfate + Orthophosphate (R00508, EC 3.1.3.7). Catalysed by bifunctional oligoribonuclease and PAP phosphatase NrnA: nrnA (Cspa_c13420).
  Sulfite <=> Hydrogen sulfide. Sulfite + 3 NADH + 3 H+ <=> Hydrogen sulfide + 3 NAD+ + 3 H2O (R10146). Catalysed by anaerobic sulfite reductase subunit C: asrC; anaerobic sulfite reductase subunit A: asrA; anaerobic sulfite reductase subunit B: asrB.

Other genes on the map
  sbp (Cspa_c29700): sulfate-binding protein Sbp [K23163]
  cysU (Cspa_c29710): sulfate transport system permease protein CysT [K02046]
  cysW (Cspa_c29720): sulfate transport system permease protein CysW [K02047]
  cysA (Cspa_c29730): sulfate/thiosulfate import ATP-binding protein CysA [K02045; EC 7.3.2.3]
  tauA (Cspa_c39390): taurine-binding periplasmic protein TauA [K15551]
  ssuA (Cspa_c14180): nitrate/sulfonate/bicarbonate ABC transport system substrate binding protein SsuA [K15553]
  ssuC (Cspa_c14190): putative aliphatic sulfonates transport permease protein SsuC [K15554]
  ssuB2 (Cspa_c14200): aliphatic sulfonates import ATP-binding protein SsuB 2 [K15555; EC 7.6.2.14]

Modules complete in this genome
  Cysteine biosynthesis, serine => cysteine (M00021)
